Regulon: Do005576.1 targets
Species: Dichanthelium oligosanthes
Database: PlantRegMap
Method: promoter scan with the factor's binding motif, no further support

Genes with the motif in their promoter (242):
Do000029.1, Do000068.1, Do000217.1, Do000321.1, Do000433.1, Do000543.1, Do001143.1, Do001269.1, Do001377.1, Do001615.1, Do001629.1, Do001712.1, Do001905.1, Do002001.1, Do002045.1, Do002158.1, Do002236.1, Do002556.1, Do002572.1, Do002605.1, Do002627.1, Do002685.1, Do002712.1, Do002726.1, Do002743.1,
Do002812.1, Do002826.1, Do002829.1, Do002842.1, Do002876.1, Do003120.1, Do003265.1, Do003280.1, Do003291.1, Do003334.1, Do003355.1, Do003358.1, Do003570.1, Do003619.1, Do003759.1, Do003905.1, Do003906.1, Do003973.1, Do004120.1, Do004244.1, Do004490.1, Do004500.1, Do004527.1, Do004595.1, Do004694.1,
Do004723.1, Do004877.1, Do004985.1, Do005199.1, Do005313.1, Do005346.1, Do005369.1, Do005386.1, Do005420.1, Do005554.1, Do005605.1, Do005746.1, Do005750.1, Do005883.1, Do005909.1, Do005979.1, Do006337.1, Do006393.1, Do006835.1, Do006950.1, Do006966.1, Do007070.1, Do007296.1, Do007339.1, Do007467.1,
Do007749.1, Do007760.1, Do008327.1, Do008546.1, Do008553.1, Do008596.1, Do008665.1, Do008699.1, Do008871.1, Do008950.1, Do008993.1, Do009023.1, Do009120.1, Do009272.1, Do009277.1, Do009391.1, Do009476.1, Do009608.1, Do009700.1, Do009873.1, Do009932.1, Do010180.1, Do010258.1, Do010466.1, Do010667.1,
Do010944.1, Do010968.1, Do011211.1, Do011400.1, Do011472.1, Do011476.1, Do011559.1, Do011695.1, Do011840.1, Do011881.1, Do012255.1, Do012650.1, Do012690.1, Do012797.1, Do012971.1, Do012982.1, Do013589.1, Do013884.1, Do013966.1, Do013987.1, Do014119.1, Do014172.1, Do014226.1, Do014281.1, Do014367.1,
Do014557.1, Do014738.1, Do014814.1, Do015028.1, Do015258.1, Do015292.1, Do015352.1, Do015511.1, Do015665.1, Do016053.1, Do016060.1, Do016111.1, Do016600.1, Do016696.1, Do016914.1, Do017038.1, Do017075.1, Do017421.1, Do017554.1, Do017575.1, Do018102.1, Do018218.1, Do018373.1, Do019010.1, Do019045.1,
Do019350.1, Do019453.1, Do019480.1, Do019520.1, Do019579.1, Do019927.1, Do020248.1, Do020680.1, Do020720.1, Do020927.1, Do021033.1, Do021069.1, Do021110.1, Do021140.1, Do021285.1, Do021287.1, Do021431.1, Do021496.1, Do021510.1, Do021638.1, Do021653.1, Do021680.1, Do021765.1, Do022036.1, Do022093.1,
Do022370.1, Do022704.1, Do022750.1, Do022991.1, Do023027.1, Do023247.1, Do023291.1, Do023602.1, Do023673.1, Do023789.1, Do023807.1, Do024136.1, Do024148.1, Do024149.1, Do024498.1, Do024500.1, Do024617.1, Do024746.1, Do024835.1, Do024901.1, Do024991.1, Do025069.1, Do025079.1, Do025093.1, Do025207.1,
Do025399.1, Do025418.1, Do025525.1, Do025687.1, Do025763.1, Do025769.1, Do025833.1, Do025903.1, Do025911.1, Do026023.1, Do026261.1, Do026270.1, Do026352.1, Do026431.1, Do026656.1, Do026707.1, Do026855.1, Do026880.1, Do027162.1, Do027393.1, Do027635.1, Do027650.1, Do027952.1, Do028248.1, Do028285.1,
Do028298.1, Do028615.1, Do028812.1, Do028842.1, Do028925.1, Do028927.1, Do028965.1, Do029006.1, Do029044.1, Do029124.1, Do029186.1, Do029189.1, Do029238.1, Do029325.1, Do029736.1, Do029920.1, Do029926.1
